C21orf58
Organism: Homo sapiens
Evidence: text mining, prediction, high-throughput screens or automatic expansion of pathway diagrams; not curated as such by hand
Identifier: P58505
Protein name: Uncharacterized protein C21orf58

Text-mined or predicted regulation:
E2F4 (Transcription factor E2F4) regulates transcription of C21orf58 [ENCODE-proximal, HTRIdb, ReMap, DoRothEA confidence D; PMID 17531812]
Transcription factors without a cited paper, each regulates transcription of C21orf58: E2F2 [RegNetwork, TRED, DoRothEA confidence D]; E2F5, IRF3, KLF1, NRF1 [ReMap, DoRothEA confidence D]; EGR1, ETS1, FOXA1, TFAP2C [PAZAR, DoRothEA confidence D]; FOS, TAL1 [ENCODE-proximal, PAZAR, DoRothEA confidence D]; GATA2, NFYB [ENCODE-proximal]

Intercellular roles and location: intracellular